# Nitrogen metabolism - Pseudorhizobium flavum
KEGG pathway rfv00910
Organism: Pseudorhizobium flavum (Prokaryotes > Bacteria > Alphaproteobacteria > Pseudorhizobium)
Derived from the reference map by orthology, which does not show that the pathway is active here.
Only part of this genome's gene assignments is listed here.
Class: Metabolism > Energy metabolism

[Denitrification, nitrate => nitrogen (module M00529, partly present)]
1. Nitrate <=> Nitrite. Nitrite + Acceptor + H2O <=> Nitrate + Reduced acceptor (R00798, EC 1.7.99.-). Catalysed by nitrate reductase (cytochrome): RFYW14_03581; nitrate reductase (cytochrome), electron transfer subunit: RFYW14_03580.
- Alternative to step 1: Nitrate => Nitrite. 2 Ferrocytochrome + Nitrate <=> 2 Ferricytochrome + Nitrite + H2O (R03071, EC 1.9.6.1). Catalysed by nitrate reductase (cytochrome): RFYW14_03581.
2. Nitrite => Nitric oxide. Nitric oxide + H2O + Ferricytochrome c <=> Nitrite + Ferrocytochrome c + H+ (R00783, EC 1.7.2.1). Catalysed by nitrite reductase (NO-forming): RFYW14_01195, RFYW14_03544, RFYW14_03879, RFYW14_04402. Alternatively: Nitric oxide + H2O + Oxidized azurin <=> Nitrite + Reduced azurin + H+ (R00785, EC 1.7.2.1). Catalysed by nitrite reductase (NO-forming): RFYW14_01195, RFYW14_03544, RFYW14_03879, RFYW14_04402.
3. Nitric oxide => Nitrous oxide. 2 Nitric oxide + 2 Ferrocytochrome c + 2 H+ <=> Nitrous oxide + 2 Ferricytochrome c + H2O (R00294, EC 1.7.2.5). Catalysed by nitric oxide reductase subunit B: RFYW14_03535.
4. Nitrous oxide => Nitrogen. Reaction R02804.

[Assimilatory nitrate reduction, nitrate => ammonia (module M00531, partly present)]
1. Nitrate <=> Nitrite. Reaction R00798 (RFYW14_03581, RFYW14_03580), as in step 1 of module M00529.
2. Nitrite => Ammonia. Ammonia + 3 NAD+ + 2 H2O <=> Nitrite + 3 NADH + 3 H+ (R00787, EC 1.7.1.4). Catalysed by nitrite reductase [NAD(P)H] small subunit: RFYW14_03222; nitrite reductase [NAD(P)H] large subunit: RFYW14_03223. Alternatively: Ammonia + 3 NADP+ + 2 H2O <=> Nitrite + 3 NADPH + 3 H+ (R00789, EC 1.7.1.4). Catalysed by nitrite reductase [NAD(P)H] small subunit: RFYW14_03222; nitrite reductase [NAD(P)H] large subunit: RFYW14_03223.

[Further reactions]
- Carbamoyl phosphate => Carbamate. ATP + Carbamate <=> ADP + Carbamoyl phosphate (R01395, EC 2.7.2.2). Catalysed by carbamate kinase: arcC_1 (RFYW14_04095), arcC_2 (RFYW14_04356).
- Ammonia => L-Glutamine. ATP + L-Glutamate + Ammonia <=> ADP + Orthophosphate + L-Glutamine (R00253, EC 6.3.1.2). Catalysed by glutamine synthetase: RFYW14_00548, RFYW14_00576, RFYW14_01141, glnA (RFYW14_01868), RFYW14_02266, RFYW14_03608, RFYW14_04181.
- L-Glutamate <=> Ammonia. L-Glutamate + NAD+ + H2O <=> 2-Oxoglutarate + Ammonia + NADH + H+ (R00243, EC 1.4.1.2). Catalysed by glutamate dehydrogenase: RFYW14_03686.
- L-Glutamate <=> Ammonia. L-Glutamate + NADP+ + H2O <=> 2-Oxoglutarate + Ammonia + NADPH + H+ (R00248, EC 1.4.1.13, 1.4.1.4). Catalysed by glutamate dehydrogenase (NADP+): RFYW14_03570, RFYW14_03892; glutamate synthase (NADPH) large chain: RFYW14_02825; glutamate synthase (NADPH) small chain: gltD (RFYW14_02824).
- L-Glutamine => L-Glutamate. 2 L-Glutamate + NADP+ <=> L-Glutamine + 2-Oxoglutarate + NADPH + H+ (R00114, EC 1.4.1.13). Catalysed by glutamate synthase (NADPH) large chain: RFYW14_02825; glutamate synthase (NADPH) small chain: gltD.
- CO2 => HCO3-. HCO3- + H+ <=> CO2 + H2O (R10092, EC 4.2.1.1). Catalysed by carbonic anhydrase: RFYW14_03684; carbonic anhydrase: RFYW14_02017.
- HCO3- + Cyanate => Carbamate. Cyanate + H+ + HCO3- <=> CO2 + Carbamate (R03546, EC 4.2.1.104). Catalysed by cyanate lyase: RFYW14_03219.
- 2-Nitropropane => Nitrite. Ethylnitronate + Oxygen + Reduced FMN <=> Acetaldehyde + Nitrite + FMN + H2O (R00025, EC 1.13.12.16). Catalysed by nitronate monooxygenase: RFYW14_00354.
